Type IV secretion system in Candidatus Saccharibacteria bacterium oral taxon 955 PM004

Genome GCA_005697055.1 (Other_Bacteria); 4 of 18 orthologous groups present.

- VirB4, Type IV secretion system ATPase VirB4 (COG3451): FBF33_00045 (QCT39489.1, 618 aa)
- VirB6, Type IV secretion/DNA transfer system core protein VirB6, VirB6//TrbL family (COG3704): FBF33_00070 (QCT39493.1, 1051 aa)
- VirD4, Type IV secretion/DNA transfer system ATPase VirD4/TraG/TraD (COG3505): FBF33_00670 (QCT39597.1, 959 aa), FBF33_01325 (QCT39721.1, 940 aa)
- TraF, Type IV secretion/DNA transfer system protease TraF (COG4959): FBF33_00905 (QCT39638.1, 202 aa)
Not found in this genome: VirB1 (COG6031), VirB2 (COG3838), VirB3 (COG3702), VirB5 (COG6032), VirB7 (COG6033), VirB8 (COG3736), VirB9 (COG3504), VirB10 (COG2948), VirB11 (COG0630), VirD2 (COG3843), VirJ (COG3946), TrbD (COG5268), TrbF (COG3701), TrbL (COG3846)
